# Protein processing in endoplasmic reticulum - Rhodoferax sp. WC2427
KEGG pathway rhof04141
Organism: Rhodoferax sp. WC2427 (Prokaryotes > Bacteria > Betaproteobacteria > Rhodoferax)
Derived from the reference map by orthology, which does not show that the pathway is active here.
Class: Genetic Information Processing > Folding, sorting and degradation

The endoplasmic reticulum (ER) is a subcellular organelle where proteins are folded with the help of lumenal chaperones. Newly synthesized peptides enter the ER via the sec61 pore and are glycosylated. Correctly folded proteins are packaged into transport vesicles that shuttle them to the Golgi complex. Misfolded proteins are retained within the ER lumen in complex with molecular chaperones. Proteins that are terminally misfolded bind to BiP and are directed toward degradation through the proteasome in a process called ER-associated degradation (ERAD). Accumulation of misfolded proteins in the ER causes ER stress and activates a signaling pathway called the unfolded protein response (UPR). In certain severe situations, however, the protective mechanisms activated by the UPR are not sufficient to restore normal ER function and cells die by apoptosis.

Genes:
- htpG (AB3G31_21150): (GenBank) molecular chaperone HtpG [K04079]
- AB3G31_06105: Hsp20/alpha crystallin family protein [K13993]
- AB3G31_08985: Hsp20/alpha crystallin family protein [K13993]
